Propanoyl-CoA Degradation (SMP0645706, PW686051)

Organism: Escherichia coli (strain ATCC 8739 / DSM 1576 / Crooks)
Category: Metabolite Pathway / Metabolic
Propagated by homology from SMP0002069

Compounds and other labels in the diagram
Adenosine diphosphate; Adenosine triphosphate; Adenosylcobalamin; Carbon dioxide; Hydrogen carbonate; Hydrogen Ion; Phosphate; Propionic acid; Propionyl-CoA; R-Methylmalonyl-CoA; S-Methylmalonyl-CoA; Succinic acid; Succinyl-CoA

Summary
The degradation of propanoyl-CoA starts with propanoyl-CoA undergoing a decarboxylase reaction by reacting with hydrogen carbonate and ATP resulting in the release of a phosphate, an ADP, a hydrogen ion and an S-methylmalonyl-CoA. This compound in turn reacts through an epimerase reaction resulting in the release of a R-methylmalonyl-CoA. This compound in turn can undergo a reversible reaction through a methylmalonyl-CoA mutase resulting in the release of a succinyl-CoA. This compound can be converted back to R-methylmalonyl-CoA through a methylmalonyl-CoA mutase. Methylmalonyl-CoA can then be converted into propanoyl-CoA through a methylmalonyl CoA decarboxylase . This compound in turn reacts with a succinate through a propionyl-CoA succinate CoA transferase resulting in the release of a propanoate and a succinyl-CoA.